MapMan bin: Solute transport > carrier-mediated transport > CPA superfamily > CPA-1 family > proton:cation antiporter (NHX)
Species: Helianthus annuus
Database: MapMan bin assignment (PLAZA 5.0)
Identifier: 24.2.8.1.1
Parent bin: Solute transport > carrier-mediated transport > CPA superfamily > CPA-1 family

Genes assigned to this bin (9):
- HanXRQChr06g0174161
- HanXRQChr01g0002041
- HanXRQChr03g0076941
- HanXRQChr17g0539111
- HanXRQChr10g0283271
- HanXRQChr13g0410071
- HanXRQChr16g0515311
- HanXRQChr17g0546341
- HanXRQChr03g0080901
